Clusters of the STRING functional association network
Organism: Nematostella vectensis

Mixed, incl. E3 ubiquitin-protein ligase RNF25, and Nonaspanin (TM9SF): v1g179278, v1g239187, zfpl1, v1g188125, v1g245839
Heme signaling, and Headcase protein: v1g236292, v1g99988, v1g167848, v1g58496, v1g243729, v1g11092, v1g244169, v1g244187, v1g209862, v1g43151, v1g124454, v1g131488, v1g139313
Mixed, incl. Headcase protein, and Pericentric heterochromatin assembly: v1g236292, v1g167848, v1g244169, v1g244187, v1g209862, v1g124454
Chaperonin TCP-1, conserved site: v1g233945, v1g160314, v1g109595, v1g244189, v1g176357
Heme signaling: v1g99988, v1g243729, v1g43151, v1g131488, v1g139313
Reverse transcriptase (RNA-dependent DNA polymerase), and Extracellular tyrosine-protein kinase PKDCC: v1g238584, v1g197766, v1g241249, v1g204985, v1g210997, v1g213517, v1g214320, v1g246365, v1g247836, v1g224911
Mixed, incl. Alpha crystallin/Small heat shock protein, animal type, and BAG domain superfamily: v1g237981, v1g238008, v1g81504, v1g159822, v1g85813, v1g239200, v1g86804, v1g87547, v1g239540, v1g183746, v1g101731, v1g205865, v1g103824, v1g104549, v1g166581, v1g105643, v1g105627, v1g106372, v1g243639, v1g244204, v1g209986, v1g210239, v1g210242, v1g244887, v1g117154, v1g120114, v1g230412, v1g213844, v1g125838, v1g127468, v1g127462, v1g127508, v1g18799, v1g129111, v1g218116, v1g220298, v1g220300, v1g143610, v1g221913, v1g222036, v1g1917, v1g224485
Mixed, incl. Alpha crystallin/Small heat shock protein, animal type, and BAG domain superfamily: v1g237981, v1g238008, v1g81504, v1g159822, v1g239200, v1g86804, v1g87547, v1g239540, v1g183746, v1g101731, v1g103824, v1g104549, v1g166581, v1g105643, v1g105627, v1g106372, v1g243639, v1g244204, v1g209986, v1g117154, v1g230412, v1g213844, v1g125838, v1g127468, v1g127462, v1g127508, v1g18799, v1g129111, v1g220298, v1g220300, v1g143610, v1g221913, v1g222036, v1g1917, v1g224485
Mixed, incl. BAG domain superfamily, and Inositol 3,4-bisphosphate 4-phosphatase: v1g237981, v1g238008, v1g81504, v1g159822, v1g239200, v1g87547, v1g239540, v1g183746, v1g103824, v1g104549, v1g166581, v1g243639, v1g244204, v1g209986, v1g117154, v1g213844, v1g125838, v1g220298, v1g220300, v1g221913, v1g224485
Mixed, incl. BAG domain superfamily, and Glycolipid transfer protein domain: v1g237981, v1g238008, v1g159822, v1g239200, v1g183746, v1g166581, v1g209986, v1g117154, v1g213844, v1g125838, v1g220298, v1g220300, v1g221913
BAG domain superfamily, and Pleckstrin homology domain-containing family G member 5/7: v1g237981, v1g238008, v1g159822, v1g209986, v1g213844, v1g220298, v1g220300
Glycolipid transfer protein domain, and Ceramide glucosyltransferase: v1g183746, v1g166581, v1g117154, v1g125838, v1g221913
Mixed, incl. GPI-GalNAc transferase PGAP4, and Sialic acid metabolism: v1g81504, v1g103824, v1g104549, v1g244204, v1g224485
Alpha crystallin/Small heat shock protein, animal type, and Thrombospondin type 1 domain: v1g86804, v1g101731, v1g105643, v1g105627, v1g106372, v1g230412, v1g127468, v1g127462, v1g127508, v1g18799, v1g129111, v1g143610, v1g222036, v1g1917
Alpha crystallin/Small heat shock protein, animal type, and Cell fate specification: v1g86804, v1g101731, v1g105643, v1g230412, v1g127468, v1g143610
Glutamate binding, and SUZ domain: v1g85813, v1g210239, v1g210242, v1g244887, v1g120114
Mostly uncharacterized, incl. START domain, and GCM, small domain: v1g231729, v1g79649, v1g85465, v1g86734, v1g89813, v1g35024, v1g38695, v1g93195, v1g240754, v1g95177, v1g22270, v1g183914, v1g241996, v1g229120, v1g205168, v1g51540, v1g185623, v1g104852, v1g104958, v1g108108, v1g243524, v1g112056, v1g21684, v1g113345, v1g113611, v1g58074, v1g211237, v1g211454, v1g213033, v1g171246, v1g192152, v1g130307, v1g233609, v1g147150, v1g148512, v1g150092, v1g7387, v1g223830, v1g3585, v1g224096, v1g155251, v1g225587, v1g157036
Mixed, incl. START domain, and GCM, small domain: v1g231729, v1g79649, v1g85465, v1g89813, v1g35024, v1g38695, v1g93195, v1g240754, v1g95177, v1g22270, v1g241996, v1g229120, v1g51540, v1g185623, v1g104852, v1g104958, v1g108108, v1g243524, v1g112056, v1g113345, v1g113611, v1g58074, v1g211454, v1g171246, v1g192152, v1g130307, v1g233609, v1g147150, v1g223830, v1g3585, v1g224096, v1g155251, v1g225587, v1g157036
Mixed, incl. START domain, and Chaperone of endosialidase: v1g231729, v1g79649, v1g85465, v1g89813, v1g35024, v1g38695, v1g93195, v1g240754, v1g22270, v1g104852, v1g104958, v1g108108, v1g243524, v1g112056, v1g113345, v1g113611, v1g211454, v1g192152, v1g233609, v1g147150, v1g3585, v1g224096, v1g155251
Mixed, incl. Chaperone of endosialidase, and SH2 domain binding: v1g231729, v1g89813, v1g38695, v1g22270, v1g104958, v1g108108, v1g243524, v1g113345, v1g113611, v1g3585, v1g155251
Mixed, incl. SH2 domain binding, and Lipid droplet-associated hydrolase: v1g231729, v1g89813, v1g38695, v1g243524, v1g113345, v1g3585
Chaperone tailless complex polypeptide 1 (TCP-1): v1g240131, v1g243395, v1g237354, v1g151104, v1g224660
START domain: v1g79649, v1g35024, v1g112056, v1g192152, v1g233609, v1g224096
Mixed, incl. GCM, small domain, and RHOJ GTPase cycle: v1g95177, v1g241996, v1g229120, v1g51540, v1g185623, v1g58074, v1g171246, v1g130307, v1g223830, v1g225587, v1g157036
GCM, small domain, and RHOJ GTPase cycle: v1g95177, v1g51540, v1g58074, v1g130307, v1g157036
Mixed, incl. DMRTA motif, and ALOG family: v1g183914, v1g205168, v1g211237, v1g213033, v1g148512
Mostly uncharacterized, incl. Endoribonuclease XendoU, and Cleft lip and palate transmembrane 1: v1g82668, v1g83210, v1g83063, v1g238897, v1g85468, v1g97320, v1g97615, v1g98881, v1g98993, v1g204678, v1g99556, v1g100379, v1g207396, v1g107549, v1g109460, v1g243939, v1g243970, v1g111783, v1g113598, v1g244636, v1g117928, v1g171673, v1g124414, v1g191663, v1g246749, v1g247277, v1g130948, v1g218349, v1g40130, v1g248296, v1g220538, v1g222100, v1g222446, v1g248753, v1g3739, v1g248804, v1g248810, v1g225163, v1g225624, v1g156502
Mostly uncharacterized, incl. Migration and invasion-inhibitory, and OTU-like cysteine protease: v1g82668, v1g238897, v1g85468, v1g97320, v1g204678, v1g100379, v1g207396, v1g107549, v1g109460, v1g243939, v1g113598, v1g244636, v1g117928, v1g246749, v1g218349, v1g40130, v1g222100, v1g222446, v1g248753, v1g248804, v1g248810, v1g156502
Mostly uncharacterized, incl. Chromatin silencing complex, and Myb/SANT-like DNA-binding domain 4: v1g82668, v1g97320, v1g204678, v1g207396, v1g243939, v1g244636, v1g246749, v1g218349, v1g40130, v1g222100, v1g222446, v1g248753, v1g248804, v1g156502
Mixed, incl. Chromatin silencing complex, and Deoxyribonuclease, TatD-related, conserved site: v1g82668, v1g97320, v1g243939, v1g246749, v1g222100, v1g222446, v1g248804
Mixed, incl. Myb/SANT-like DNA-binding domain 4, and Glutamine transport: v1g204678, v1g207396, v1g244636, v1g40130, v1g156502
Migration and invasion-inhibitory, and Histone methyltransferase activity (H3-K27 specific): v1g238897, v1g85468, v1g100379, v1g113598, v1g248810
Mixed, incl. Endoribonuclease XendoU, and Cleft lip and palate transmembrane 1: v1g83210, v1g83063, v1g98881, v1g98993, v1g99556, v1g243970, v1g171673, v1g124414, v1g191663, v1g247277, v1g130948, v1g248296, v1g220538, v1g3739, v1g225163, v1g225624
Cleft lip and palate transmembrane 1, and Transmembrane protein 43: v1g98993, v1g243970, v1g171673, v1g130948, v1g220538, v1g225163
Mixed, incl. CLASP N terminal, and Transmembrane protein 43: v1g83210, v1g83063, v1g99556, v1g124414, v1g191663, v1g3739
Prefoldin complex: v1g88977, v1g162962, v1g174565, v1g248362, v1g176056, v1g148111
Asparaginase, and Creatine metabolism: v1g157905, v1g79749, v1g197000, v1g238593, v1g160405, v1g200262, v1g100576, v1g242336, v1g103627, v1g207743, v1g243516, v1g237060, v1g110546, v1g110998, v1g169148, v1g114584, v1g114558, v1g213452, v1g24446, v1g122819, v1g215593, v1g148195
Asparaginase: v1g157905, v1g79749, v1g238593, v1g160405, v1g103627, v1g169148, v1g114558, v1g24446, v1g122819, v1g148195
Asparaginase: v1g157905, v1g238593, v1g24446, v1g122819, v1g148195
Creatine metabolism, and Rtf2 RING-finger: v1g197000, v1g200262, v1g243516, v1g110546, v1g213452, v1g215593
